Regulon: SapurV1A.0094s0580 targets
Species: Salix purpurea
Database: PlantRegMap
Method: promoter motif matches that lie in conserved elements or pass the FunTFBS conservation filter

Targets with a functional binding site (FunTFBS) (19):
SapurV1A.0029s0170 SapurV1A.0059s0410 SapurV1A.0198s0150 SapurV1A.0297s0120 SapurV1A.0340s0180 SapurV1A.0362s0360 SapurV1A.0517s0200 SapurV1A.0517s0210 SapurV1A.0544s0210 SapurV1A.0775s0190 SapurV1A.0806s0240 SapurV1A.0888s0060 SapurV1A.0991s0020 SapurV1A.1147s0010 SapurV1A.1520s0010 SapurV1A.1612s0030 SapurV1A.2474s0010 SapurV1A.3369s0020 SapurV1A.3385s0020

Targets with a motif in a conserved element (56):
SapurV1A.0001s1580 SapurV1A.0012s0100 SapurV1A.0012s1050 SapurV1A.0013s0910 SapurV1A.0020s0270 SapurV1A.0035s0820 SapurV1A.0052s0460 SapurV1A.0052s0880 SapurV1A.0076s0140 SapurV1A.0076s0180 SapurV1A.0088s0100 SapurV1A.0090s0840 SapurV1A.0103s0190 SapurV1A.0116s0170 SapurV1A.0145s0470 SapurV1A.0159s0020 SapurV1A.0171s0420 SapurV1A.0172s0300 SapurV1A.0176s0080 SapurV1A.0189s0140 SapurV1A.0214s0340 SapurV1A.0218s0530 SapurV1A.0255s0190 SapurV1A.0281s0220 SapurV1A.0289s0400
SapurV1A.0289s0410 SapurV1A.0309s0220 SapurV1A.0332s0240 SapurV1A.0340s0150 SapurV1A.0357s0070 SapurV1A.0399s0050 SapurV1A.0432s0130 SapurV1A.0482s0040 SapurV1A.0525s0050 SapurV1A.0529s0050 SapurV1A.0575s0070 SapurV1A.0674s0050 SapurV1A.0727s0140 SapurV1A.0894s0190 SapurV1A.0901s0060 SapurV1A.0923s0190 SapurV1A.0989s0020 SapurV1A.1022s0140 SapurV1A.1032s0030 SapurV1A.1065s0040 SapurV1A.1092s0020 SapurV1A.1100s0060 SapurV1A.1163s0030 SapurV1A.1307s0010 SapurV1A.1402s0030
SapurV1A.2250s0050 SapurV1A.2479s0010 SapurV1A.2833s0020 SapurV1A.2871s0030 SapurV1A.3634s0010 SapurV1A.4001s0010
